Lipid metabolism > glycerolipid metabolism > phosphatidylcholine biosynthesis
Beta vulgaris subsp. vulgaris, MapMan bin assignment (MapMan store resource 534)

Identifier: 5.2.5
Parent bin: Lipid metabolism > glycerolipid metabolism
Child terms with annotated genes: Lipid metabolism > glycerolipid metabolism > phosphatidylcholine biosynthesis > phospho-base N-methyltransferase (3); Lipid metabolism > glycerolipid metabolism > phosphatidylcholine biosynthesis > phosphotidyl-base N-methyltransferase (1); Lipid metabolism > glycerolipid metabolism > phosphatidylcholine biosynthesis > CTP:phosphorylcholine cytidylyltransferase (1); Lipid metabolism > glycerolipid metabolism > phosphatidylcholine biosynthesis > aminoalcohol phosphotransferase (2); Lipid metabolism > glycerolipid metabolism > phosphatidylcholine biosynthesis > choline homeostasis (7); Lipid metabolism > glycerolipid metabolism > phosphatidylcholine biosynthesis > acyl-CoA:lysophosphatidylcholine acyltransferase (1); Lipid metabolism > glycerolipid metabolism > phosphatidylcholine biosynthesis > phosphatidylcholine:diacylglycerol cholinephosphotransferase (PDCT) (1)

Lipid metabolism > glycerolipid metabolism > phosphatidylcholine biosynthesis > phospho-base N-methyltransferase (3):
- bv5_106830_tcqr
- bv5_111890_duxs
- bv8_184180_kkck

Lipid metabolism > glycerolipid metabolism > phosphatidylcholine biosynthesis > phosphotidyl-base N-methyltransferase (1):
bv9_223030_hcjt

Lipid metabolism > glycerolipid metabolism > phosphatidylcholine biosynthesis > CTP:phosphorylcholine cytidylyltransferase (1):
- bv6_132250_whfy

Lipid metabolism > glycerolipid metabolism > phosphatidylcholine biosynthesis > aminoalcohol phosphotransferase (2):
- bv2_035170_njdp
- bv8_190590_hnzn

Lipid metabolism > glycerolipid metabolism > phosphatidylcholine biosynthesis > choline homeostasis (7):
- bv1_012240_pixh
- bv2_042040_opnx
- bv2_042060_ccft
- bv9_211300_hjzj
- bv9_211320_fwjf
- bv9_211330_quws
- bv_002650_kgiw

Lipid metabolism > glycerolipid metabolism > phosphatidylcholine biosynthesis > acyl-CoA:lysophosphatidylcholine acyltransferase (1):
- bv3_066480_ohoh

Lipid metabolism > glycerolipid metabolism > phosphatidylcholine biosynthesis > phosphatidylcholine:diacylglycerol cholinephosphotransferase (PDCT) (1):
- bv9_219500_ygtq
